Pathway: Oxidative phosphorylation - Corynebacterium rouxii
KEGG pathway crf00190
Organism: Corynebacterium rouxii (Prokaryotes > Bacteria > Actinomycetota > Corynebacterium)
Genes are placed on KEGG's reference pathway by orthology. The organism may not use every step.
Only part of this genome's gene assignments is listed here.
Class: Metabolism > Energy metabolism

Reactions
- Succinate + Quinone => Fumarate + Hydroquinone. Quinone + Succinate <=> Hydroquinone + Fumarate (R02164, EC 1.3.5.1). Catalysed by succinate dehydrogenase flavoprotein subunit: sdhA (FRC0190_00369); succinate dehydrogenase iron-sulfur subunit: FRC0190_00370.

Other genes on the map
- FRC0190_01953: cytochrome ubiquinol oxidase subunit I [K00425; EC 7.1.1.7]
- FRC0190_01954: cytochrome d ubiquinol oxidase subunit II [K00426; EC 7.1.1.7]
- FRC0190_02060: inorganic pyrophosphatase [K01507; EC 3.6.1.1]
- FRC0190_01012: ATP synthase subunit alpha [K02111; EC 7.1.2.2, 7.2.2.1]
- FRC0190_01014: ATP synthase subunit beta [K02112; EC 7.1.2.2, 7.2.2.1]
- FRC0190_01013: ATP synthase subunit gamma [K02115]
- FRC0190_01336: protoheme IX farnesyltransferase [K02257; EC 2.5.1.141]
- FRC0190_01335: heme A synthase [K02259; EC 1.17.99.9]
- FRC0190_01895: cytochrome ubiquinol oxidase subunit I [K02274; EC 7.1.1.9]
- FRC0190_01653: cytochrome c oxidase subunit 2 [K02275; EC 7.1.1.9]
- FRC0190_01650: cytochrome b [K02276; EC 7.1.1.9]
- FRC0190_01194: NAD(P)/FAD-dependent oxidoreductase [K03885; EC 1.6.5.9]
- FRC0190_01649: cytochrome c [K03889; EC 7.1.1.8]
- FRC0190_01648: menaquinol-cytochrome C reductase iron-sulfur subunit [K03890; EC 7.1.1.8]
- FRC0190_01647: menaquinol-cytochrome c reductase cytochrome b subunit [K03891; EC 7.1.1.8]
- FRC0190_00843: polyphosphate kinase 2 [K22468; EC 2.7.4.34]
- FRC0190_02070: polyphosphate kinase 2 [K22468; EC 2.7.4.34]
- FRC0190_01652: cytochrome c oxidase polypeptide 4 [K27109; EC 7.1.1.9]

Modules complete in this genome
- Cytochrome bc1 complex respiratory unit (M00151)
- Cytochrome c oxidase, prokaryotes (M00155)
- F-type ATPase, prokaryotes and chloroplasts (M00157)
